L-asparagine biosynthesis in Rhinolophus ferrumequinum

Class: Amino-acid biosynthesis. Proteins placed by automatic annotation (unreviewed entries).

Sub-pathway: L-asparagine from L-aspartate (L-Gln route)
Step 1 of 1: asparagine synthase (glutamine-hydrolyzing) (EC 6.3.5.4). Genes: ASNS (A0A671FRJ6)
  L-aspartate + L-glutamine + ATP + H2O = L-asparagine + L-glutamate + AMP + diphosphate + H(+) [RHEA:12228]
